Ubiquinone and other terpenoid-quinone biosynthesis in Acinetobacter baumannii AB31
Subsystem of AGORA2 Acinetobacter baumannii AB31, a genome-scale metabolic model of Acinetobacter baumannii AB31, version 2.01. It holds 22 reactions and 7 genes.

- 2-Octaprenyl-3-methyl-6-methoxy-1,4-benzoquinone + Nicotinamide adenine dinucleotide phosphate - reduced + O2 -> Water + Nicotinamide adenine dinucleotide phosphate + 2-Octaprenyl-3-methyl-5-hydroxy-6-methoxy-1,4-benzoquinone in the cytosol. oxidoreductase (EC 1.14.13.-), encoded by Acinetobacter_baumannii_AB31__.RAST.CDS.1364. MetaNetX MNXR60025.
- S-Adenosyl-L-methionine + 2-Octaprenyl-3-methyl-5-hydroxy-6-methoxy-1,4-benzoquinone <-> S-Adenosyl-L-homocysteine + Ubiquinone-8 in the cytosol. 3-demethylubiquinone-9 3-o-methyltransferase (EC 2.1.1.64), encoded by Acinetobacter_baumannii_AB31__.RAST.CDS.2573. MetaNetX MNXR85363.
- S-Adenosyl-L-homocysteine + proton + Menaquinone 7 -> 2-Demethylmenaquinone 7 + S-Adenosyl-L-methionine in the cytosol. S-adenosylmethione:2-demthylmenaquinone methyltransferase (menaquinone 7), reversed (EC 2.1.1.163), no gene assigned. MetaNetX MNXR81103.
- 2-Demethylmenaquinone 7 + Carbon dioxide + Nicotinamide adenine dinucleotide - reduced + Diphosphate -> 1,4-Dihydroxy-2-naphthoate + all-trans-Heptaprenyl diphosphate + Nicotinamide adenine dinucleotide in the cytosol. 1,4-dihydroxy-2-naphthoate polyprenyltransferase (EC 2.5.1.74), no gene assigned. MetaNetX MNXR79883.
- 1,4-Dihydroxy-2-naphthoate + proton + all-trans-Octaprenyl diphosphate -> 2-Demethylmenaquinol 8 + Carbon dioxide + Diphosphate in the cytosol. 1,4-dihydroxy-2-naphthoate octaprenyltransferase (EC 2.5.1.74), no gene assigned. MetaNetX MNXR55224.
- 2-Demethylmenaquinol 8 + S-Adenosyl-L-methionine -> S-Adenosyl-L-homocysteine + proton + Menaquinol 8 in the cytosol. S-adenosylmethione:2-demthylmenaquinole methyltransferase (menaquinone 8) (EC 2.1.1.163), no gene assigned. MetaNetX MNXR710.
- 2-Octaprenyl-3-methyl-5-hydroxy-6-methoxy-1,4-benzoquinol + S-Adenosyl-L-methionine -> S-Adenosyl-L-homocysteine + proton + Ubiquinol-8 in the cytosol. 3-Dimethylubiquinonol 3-methyltransferase (EC 2.1.1.64), no gene assigned. MetaNetX MNXR1632.
- 2-Octaprenyl-6-hydroxyphenol + S-Adenosyl-L-methionine -> 2-Octaprenyl-6-methoxyphenol + S-Adenosyl-L-homocysteine + proton in the cytosol. 2-octaprenyl-6-hydroxyphenol methylase (EC 2.1.1.222, 2.1.1.64), encoded by Acinetobacter_baumannii_AB31__.RAST.CDS.2573. MetaNetX MNXR3953.
- 2-Octaprenyl-6-methoxyphenol + O2 -> 2-Octaprenyl-6-methoxy-1,4-benzoquinone + Water in the cytosol. 2-octaprenyl-6-methoxyphenol hydroxylase (EC 1.14.13.-), encoded by Acinetobacter_baumannii_AB31__.RAST.CDS.1363. MetaNetX MNXR80794.
- 2-Octaprenyl-6-methoxyphenol + 2 ATP + 3 Water + Nicotinamide adenine dinucleotide -> 2-Octaprenyl-6-methoxy-1,4-benzoquinol + 2 ADP + 3 proton + Nicotinamide adenine dinucleotide - reduced + 2 hydrogenphosphate in the cytosol. 2-octaprenyl-6-methoxyphenol hydroxylase (anaerobic) (EC 1.14.13.-), no gene assigned.
- 2-Octaprenyl-6-methoxy-1,4-benzoquinol + S-Adenosyl-L-methionine -> 2-Octaprenyl-3-methyl-6-methoxy- 1,4-benzoquinol + S-Adenosyl-L-homocysteine + proton in the cytosol. 2-Octaprenyl-6-methoxy-benzoquinol methylase (EC 2.1.1.201), no gene assigned. MetaNetX MNXR69584.
- 2-Octaprenyl-3-methyl-6-methoxy- 1,4-benzoquinol + 2 ATP + 3 Water + Nicotinamide adenine dinucleotide -> 2-Octaprenyl-3-methyl-5-hydroxy-6-methoxy-1,4-benzoquinol + 2 ADP + 3 proton + Nicotinamide adenine dinucleotide - reduced + 2 hydrogenphosphate in the cytosol. 2-Octaprenyl-3-methyl-6-methoxy-1,4-benzoquinol hydroxylase (anaerobic) (EC 1.14.13.-), no gene assigned. MetaNetX MNXR69587.
- chorismate -> 4-hydroxybenzoate + Pyruvate in the cytosol. Chorismate pyruvate lyase (EC 4.1.3.40), encoded by Acinetobacter_baumannii_AB31__.RAST.CDS.297. MetaNetX MNXR1161.
- 4-hydroxybenzoate + all-trans-Octaprenyl diphosphate -> 3-Octaprenyl-4-hydroxybenzoate + Diphosphate in the cytosol. Hydroxybenzoate octaprenyltransferase (EC 2.5.1.39), encoded by Acinetobacter_baumannii_AB31__.RAST.CDS.298. MetaNetX MNXR55621.
- 3-Octaprenyl-4-hydroxybenzoate + proton -> 2-Octaprenylphenol + Carbon dioxide in the cytosol. Octaprenyl-hydroxybenzoate decarboxylase (EC 4.1.1.-), no gene assigned. MetaNetX MNXR3978.
- 2-Octaprenylphenol + proton + Nicotinamide adenine dinucleotide phosphate - reduced + O2 -> 2-Octaprenyl-6-hydroxyphenol + Water + Nicotinamide adenine dinucleotide phosphate in the cytosol. R04987 (EC 1.14.13.-), encoded by Acinetobacter_baumannii_AB31__.RAST.CDS.2774. MetaNetX MNXR15867.
- 2-Octaprenylphenol + 2 ATP + 3 Water + Nicotinamide adenine dinucleotide -> 2-Octaprenyl-6-hydroxyphenol + 2 ADP + 3 proton + Nicotinamide adenine dinucleotide - reduced + 2 hydrogenphosphate in the cytosol. 2-Octaprenylphenol hydroxylase (anaerobic), no gene assigned. MetaNetX MNXR3981.
- 2-Oxoglutarate + proton + Isochorismate <-> 2-Succinyl-6-hydroxy-2,4-cyclohexadiene-1-carboxylate + Carbon dioxide + Pyruvate in the cytosol. 2 succinyl 6 hydroxy 2 4 cyclohexadiene 1 carboxylate synthase (EC 4.2.99.20, 2.2.1.9), no gene assigned. MetaNetX MNXR27537.
- 2-Succinyl-6-hydroxy-2,4-cyclohexadiene-1-carboxylate -> Water + o-Succinylbenzoate in the cytosol. O-succinylbenzoate-CoA synthase (EC 4.2.1.-), no gene assigned. MetaNetX MNXR4945.
- ATP + Coenzyme A + o-Succinylbenzoate -> AMP + Diphosphate + O-Succinylbenzoyl-CoA in the cytosol. o-succinylbenzoate-CoA ligase (EC 6.2.1.26), no gene assigned. MetaNetX MNXR4944.
- O-Succinylbenzoyl-CoA -> Coenzyme A + 1,4-Dihydroxy-2-naphthoate in the cytosol. naphthoate synthase (EC 4.1.3.36), no gene assigned. MetaNetX MNXR3857.
- chorismate <-> Isochorismate in the cytosol. isochorismate synthase (EC 5.4.99.6), encoded by Acinetobacter_baumannii_AB31__.RAST.CDS.277. MetaNetX MNXR3070.